Organism: Aspergillus tubingensis CBS 134.48. Proteins placed by automatic annotation (unreviewed entries).

Sub-pathway: acetoacetate and fumarate from L-phenylalanine
Step 6 of 6: fumarylacetoacetase (EC 3.7.1.2). Genes: ASPTUDRAFT_46548 (A0A1L9MW19), ASPTUDRAFT_191173 (A0A1L9N047), ASPTUDRAFT_55133 (A0A1L9N8N0)
  4-fumarylacetoacetate + H2O = acetoacetate + fumarate + H(+) [RHEA:10244]

Not placed at a step:
Other members. Genes: ASPTUDRAFT_828939 (A0A1L9MWU2), ASPTUDRAFT_126135 (A0A1L9MXW4), ASPTUDRAFT_43781 (A0A1L9MZR9), ASPTUDRAFT_124345 (A0A1L9N032), ASPTUDRAFT_56693 (A0A1L9N045), ASPTUDRAFT_74006 (A0A1L9NCZ8)

Pathway: L-phenylalanine degradation (amino-acid degradation) in Aspergillus tubingensis CBS 134.48.
